Alpha-ribazole biosynthesis in Nocardioides pocheonensis

Class: Nucleoside biosynthesis. Proteins placed by automatic annotation (unreviewed entries).

Sub-pathway: alpha-ribazole from 5,6-dimethylbenzimidazole
Step 1 of 2: nicotinate-nucleotide--dimethylbenzimidazole phosphoribosyltransferase (EC 2.4.2.21). Genes: cobT (EFL26_18490, A0A3N0GJG0)
  5,6-dimethylbenzimidazole + nicotinate beta-D-ribonucleotide = alpha-ribazole 5'-phosphate + nicotinate + H(+) [RHEA:11196]
